Citrobacter freundii B9-C2

Carbohydrate-active enzymes of this genome, by CAZy family (locus or protein name [GenBank protein]).
Taxonomy ID: 546
Lineage: cellular organisms; Bacteria; Pseudomonadati; Pseudomonadota; Gammaproteobacteria; Enterobacterales; Enterobacteriaceae; Citrobacter; complex; Citrobacter freundii
Glycoside Hydrolases (GH) in 47 proteins; GlycosylTransferases (GT) in 39 proteins; Carbohydrate Esterases (CE) in 4 proteins; Carbohydrate-Binding Modules (CBM) in 8 proteins

GH1
  C6Q34_18640 [AVQ92526.1]
  C6Q34_17355 [AVQ93288.1]
  C6Q34_12725 [AVQ91478.1]
  C6Q34_16545 [AVQ92156.1]
GH2
  C6Q34_15645 [AVQ92003.1]
  C6Q34_07385 (LacZ) [AVQ90536.1]
GH3
  C6Q34_20300 [AVQ92821.1]
  C6Q34_03605 [AVQ89865.1]
GH4
  C6Q34_00170 [AVQ89244.1]
  C6Q34_10350 [AVQ91064.1]
GH13
  C6Q34_13300 [AVQ91583.1]
  C6Q34_09685 (TreC) [AVQ90946.1]
  C6Q34_02310 [AVQ89635.1]
  C6Q34_09710 [AVQ90950.1]
  C6Q34_21255 [AVQ92999.1]
GH18
  C6Q34_21915 [AVQ93108.1]
GH23
  C6Q34_09115 [AVQ90840.1]
  C6Q34_18290 [AVQ92461.1]
  C6Q34_02970 [AVQ89753.1]
  C6Q34_16240 [AVQ92106.1]
GH23+CBM50+CBM50
  C6Q34_08005 [AVQ90643.1]
GH24
  C6Q34_13570 [AVQ91632.1]
GH31
  C6Q34_08955 [AVQ90811.1]
  C6Q34_12845 [AVQ91499.1]
GH32
  C6Q34_07705 [AVQ90595.1]
  C6Q34_02840 [AVQ89728.1]
GH37
  C6Q34_13585 (TreF) [AVQ91635.1]
  C6Q34_02925 (TreA) [AVQ89745.1]
GH38
  C6Q34_09705 [AVQ90949.1]
GH43
  C6Q34_08480 [AVQ90722.1]
GH63
  C6Q34_15625 [AVQ91999.1]
GH65
  C6Q34_02275 [AVQ93136.1]
GH73
  C6Q34_03850 (FlgJ) [AVQ89903.1]
GH77
  C6Q34_14085 [AVQ91718.1]
GH102
  C6Q34_16920 [AVQ92220.1]
GH103
  C6Q34_17430 [AVQ92315.1]
GH105
  C6Q34_21560 [AVQ93051.1]
GH127
  C6Q34_13230 [AVQ91570.1]
GH186
  C6Q34_04015 (MdoG) [AVQ93160.1]
  C6Q34_01940 (MdoD) [AVQ89570.1]
GHnc
  C6Q34_13310 [AVQ91584.1]
  C6Q34_12635 [AVQ91460.1]
  C6Q34_03750 [AVQ89888.1]
GT2
  C6Q34_04010 [AVQ89932.1]
  C6Q34_20650 (WcaE) [AVQ92887.1]
  C6Q34_13075 [AVQ91540.1]
  C6Q34_20630 [AVQ93322.1]
  C6Q34_17745 (fragment) [AVQ92370.1]
  C6Q34_13040 [AVQ91534.1]
  C6Q34_19640 [AVQ92707.1]
  C6Q34_16650 [AVQ92174.1]
GT4
  C6Q34_17755 [AVQ92372.1]
  C6Q34_13010 [AVQ91528.1]
  C6Q34_20705 (WcaL) [AVQ92898.1]
  C6Q34_17750 [AVQ92371.1]
  C6Q34_20675 (WcaI) [AVQ92892.1]
GT5
  C6Q34_14045 [AVQ91710.1]
GT8
  C6Q34_13025 [AVQ91531.1]
  C6Q34_13030 [AVQ91532.1]
  C6Q34_13020 [AVQ91530.1]
GT9
  C6Q34_13050 [AVQ91535.1]
  C6Q34_13055 [AVQ91536.1]
  C6Q34_13035 [AVQ91533.1]
GT19
  C6Q34_08155 [AVQ90665.1]
GT20
  C6Q34_21465 [AVQ93034.1]
GT26
  C6Q34_12155 [AVQ91376.1]
GT28
  C6Q34_08585 (MurG) [AVQ90741.1]
GT30
  C6Q34_13000 [AVQ91526.1]
GT35
  C6Q34_14080 [AVQ91717.1]
  C6Q34_14050 [AVQ91711.1]
GT51
  C6Q34_15075 [AVQ91897.1]
  C6Q34_18510 [AVQ92504.1]
  C6Q34_08315 (MrcB) [AVQ90695.1]
  C6Q34_14185 [AVQ91736.1]
GT56
  C6Q34_12165 [AVQ91378.1]
GT73
  C6Q34_21740 (WaaZ) [AVQ93078.1]
GT83
  C6Q34_19625 [AVQ92704.1]
GT119
  C6Q34_08590 [AVQ90742.1]
  C6Q34_05895 [AVQ90261.1]
GT120
  C6Q34_12160 [AVQ91377.1]
GT121
  C6Q34_13045 [AVQ93246.1]
GTnc
  C6Q34_20640 (WcaC) [AVQ92885.1]
CE4+GH153
  C6Q34_16645 [AVQ92173.1]
CE8
  C6Q34_05245 [AVQ93173.1]
CE9
  C6Q34_05730 [AVQ90237.1]
CE11
  C6Q34_08555 (LpxC) [AVQ90735.1]
CBM34+GH13
  C6Q34_07090 [AVQ90483.1]
CBM48+GH13
  C6Q34_14035 [AVQ91708.1]
  C6Q34_14030 [AVQ91707.1]
CBM50
  C6Q34_16620 [AVQ93281.1]
  C6Q34_03350 [AVQ89821.1]
  C6Q34_17625 [AVQ92347.1]
  C6Q34_17210 [AVQ92275.1]